Biotin biosynthesis in Chlamydomonas incerta

Class: Cofactor biosynthesis. Proteins placed by automatic annotation (unreviewed entries).

Other members. Genes: HXX76_005048 (A0A835T7L4)
